Organism: Thalassospira xianhensis MCCC 1A02616. Proteins placed by automatic annotation (unreviewed entries).

Member: lipid IVA 3-deoxy-D-manno-octulosonic acid transferase (EC 2.4.99.12). Genes: TH5_13685 (A0A367UCM5)
  lipid IVA (E. coli) + CMP-3-deoxy-beta-D-manno-octulosonate = alpha-Kdo-(2->6)-lipid IVA (E. coli) + CMP + H(+) [RHEA:28066]

Pathway: LPS core biosynthesis (bacterial outer membrane biogenesis) in Thalassospira xianhensis MCCC 1A02616.
